Organism: Homo sapiens
Modification: phosphorylation
Evidence: text mining, prediction, high-throughput screens or automatic expansion of pathway diagrams; not curated as such by hand; the effect may be indirect

Proteins and sites reported downstream:
- CTNNB1: Ser675 [REACH; PMID 22968441]

Upstream protein: USP9X
Protein name: Ubiquitin carboxyl-terminal hydrolase 9X